Clusters of the STRING functional association network
Organism: Diploscapter pachys
Each line gives the genes, then the name.

WR25_16549 (Homeobox domain-containing protein); WR25_18803 (Homeobox domain-containing protein); WR25_10341 (Uncharacterized protein); WR25_06163 (Uncharacterized protein); WR25_12830 (Homeobox domain-containing protein); WR25_21412 (Homeobox domain-containing protein); WR25_21240 (Homeobox domain-containing protein); WR25_01775 (Homeobox domain-containing protein); WR25_11324 (Homeobox domain-containing protein); WR25_11325 (Uncharacterized protein); WR25_07527 (Homeobox domain-containing protein); WR25_12521 (Homeobox domain-containing protein); WR25_04845 (Homeobox domain-containing protein); WR25_03973 (Homeobox domain-containing protein); WR25_18760 (Homeobox domain-containing protein); WR25_06605 (Homeobox domain-containing protein); WR25_11076 (Uncharacterized protein); WR25_08550 (Uncharacterized protein); WR25_08551 (Homeobox domain-containing protein); WR25_16123 (Homeobox domain-containing protein); WR25_06162 (Homeobox domain-containing protein); WR25_16674 (Homeobox domain-containing protein) -> Homeobox domain, metazoa, and Homeobox KN domain
WR25_18803 (Homeobox domain-containing protein); WR25_06163 (Uncharacterized protein); WR25_12830 (Homeobox domain-containing protein); WR25_21412 (Homeobox domain-containing protein); WR25_21240 (Homeobox domain-containing protein); WR25_01775 (Homeobox domain-containing protein); WR25_11324 (Homeobox domain-containing protein); WR25_11325 (Uncharacterized protein); WR25_12521 (Homeobox domain-containing protein); WR25_04845 (Homeobox domain-containing protein); WR25_03973 (Homeobox domain-containing protein); WR25_18760 (Homeobox domain-containing protein); WR25_11076 (Uncharacterized protein); WR25_08551 (Homeobox domain-containing protein); WR25_16123 (Homeobox domain-containing protein); WR25_06162 (Homeobox domain-containing protein); WR25_16674 (Homeobox domain-containing protein) -> Mixed, incl. Homeobox KN domain, and Helix-turn-helix motif
WR25_06163 (Uncharacterized protein); WR25_21412 (Homeobox domain-containing protein); WR25_01775 (Homeobox domain-containing protein); WR25_11324 (Homeobox domain-containing protein); WR25_11325 (Uncharacterized protein); WR25_04845 (Homeobox domain-containing protein); WR25_03973 (Homeobox domain-containing protein); WR25_18760 (Homeobox domain-containing protein); WR25_11076 (Uncharacterized protein); WR25_08551 (Homeobox domain-containing protein); WR25_06162 (Homeobox domain-containing protein); WR25_16674 (Homeobox domain-containing protein) -> Mixed, incl. PBX, PBC domain, and N-terminal of Homeobox Meis and PKNOX1
WR25_06163 (Uncharacterized protein); WR25_01775 (Homeobox domain-containing protein); WR25_11324 (Homeobox domain-containing protein); WR25_03973 (Homeobox domain-containing protein); WR25_18760 (Homeobox domain-containing protein); WR25_08551 (Homeobox domain-containing protein); WR25_16674 (Homeobox domain-containing protein) -> Mixed, incl. PBC domain, and N-terminal of Homeobox Meis and PKNOX1
WR25_03906 (Homeobox domain-containing protein); WR25_20964 (Homeobox domain-containing protein); WR25_26443 (WD_REPEATS_REGION domain-containing protein); WR25_19456 (WD_REPEATS_REGION domain-containing protein); WR25_19526 (Homeobox domain-containing protein) -> Homeobox domain engrailed, and Groucho/transducin-like enhancer
WR25_02295 (Uncharacterized protein); WR25_08023 (POU domain protein); WR25_11572 (POU-specific domain-containing protein); WR25_11571 (Uncharacterized protein); WR25_17201 (HMG box domain-containing protein); WR25_10497 (Uncharacterized protein); WR25_10496 (Uncharacterized protein); WR25_02343 (Homeobox domain-containing protein); WR25_09760 (HMG box domain-containing protein); WR25_02096 (POU domain protein); WR25_02029 (Uncharacterized protein); WR25_11293 (HMG box domain-containing protein); WR25_07362 (HMG box domain-containing protein); WR25_25215 (HMG box domain-containing protein); WR25_19841 (Uncharacterized protein); WR25_10728 (Uncharacterized protein); WR25_23979 (Uncharacterized protein); WR25_07923 (Uncharacterized protein); WR25_03328 (Uncharacterized protein); WR25_20002 (HMG box domain-containing protein); WR25_12996 (Uncharacterized protein); WR25_26794 (HMG box domain-containing protein); WR25_00850 (HMG box domain-containing protein); WR25_06805 (HMG box domain-containing protein); WR25_05574 (POU domain protein); WR25_03400 (Uncharacterized protein); WR25_16683 (Uncharacterized protein); WR25_14207 (Uncharacterized protein) -> POU-specific domain, and Deactivation of the beta-catenin transactivating complex
WR25_08023 (POU domain protein); WR25_11572 (POU-specific domain-containing protein); WR25_11571 (Uncharacterized protein); WR25_10497 (Uncharacterized protein); WR25_10496 (Uncharacterized protein); WR25_02343 (Homeobox domain-containing protein); WR25_09760 (HMG box domain-containing protein); WR25_02029 (Uncharacterized protein); WR25_11293 (HMG box domain-containing protein); WR25_07362 (HMG box domain-containing protein); WR25_25215 (HMG box domain-containing protein); WR25_19841 (Uncharacterized protein); WR25_10728 (Uncharacterized protein); WR25_23979 (Uncharacterized protein); WR25_03328 (Uncharacterized protein); WR25_20002 (HMG box domain-containing protein); WR25_26794 (HMG box domain-containing protein); WR25_00850 (HMG box domain-containing protein); WR25_06805 (HMG box domain-containing protein); WR25_16683 (Uncharacterized protein); WR25_14207 (Uncharacterized protein) -> Deactivation of the beta-catenin transactivating complex, and POU-specific domain
WR25_08023 (POU domain protein); WR25_11572 (POU-specific domain-containing protein); WR25_11571 (Uncharacterized protein); WR25_10497 (Uncharacterized protein); WR25_10496 (Uncharacterized protein); WR25_02343 (Homeobox domain-containing protein); WR25_09760 (HMG box domain-containing protein); WR25_23979 (Uncharacterized protein); WR25_03328 (Uncharacterized protein); WR25_26794 (HMG box domain-containing protein); WR25_00850 (HMG box domain-containing protein); WR25_16683 (Uncharacterized protein) -> Mixed, incl. Transdifferentiation, and Transcriptional Regulation by VENTX
WR25_08023 (POU domain protein); WR25_11572 (POU-specific domain-containing protein); WR25_10496 (Uncharacterized protein); WR25_26794 (HMG box domain-containing protein); WR25_00850 (HMG box domain-containing protein); WR25_16683 (Uncharacterized protein) -> Mixed, incl. EGR2 and SOX10-mediated initiation of Schwann cell myelination, and GATA zinc finger
WR25_02029 (Uncharacterized protein); WR25_11293 (HMG box domain-containing protein); WR25_19841 (Uncharacterized protein); WR25_10728 (Uncharacterized protein); WR25_20002 (HMG box domain-containing protein) -> Positive regulation of mesodermal cell differentiation, and Armadillo repeat domain binding
WR25_02295 (Uncharacterized protein); WR25_17201 (HMG box domain-containing protein); WR25_02096 (POU domain protein); WR25_12996 (Uncharacterized protein); WR25_05574 (POU domain protein) -> Germ cell migration, and Neuroblast development
WR25_15908 (Uncharacterized protein); WR25_15909 (BHLH domain-containing protein); WR25_10046 (BHLH domain-containing protein); WR25_09868 (BHLH domain-containing protein); WR25_20404 (BHLH domain-containing protein); WR25_20403 (Uncharacterized protein); WR25_05805 (BHLH domain-containing protein); WR25_19613 (BHLH domain-containing protein); WR25_19313 (Homeobox domain-containing protein); WR25_02107 (BHLH domain-containing protein); WR25_23356 (Homeobox domain-containing protein); WR25_06788 (BHLH domain-containing protein); WR25_06783 (BHLH domain-containing protein); WR25_11650 (BHLH domain-containing protein); WR25_24775 (Homeobox domain-containing protein); WR25_05873 (Homeobox domain-containing protein); WR25_21774 (Uncharacterized protein); WR25_09129 (Homeobox domain-containing protein); WR25_18083 (BHLH domain-containing protein); WR25_11932 (Glutaredoxin domain-containing protein); WR25_14889 (Uncharacterized protein); WR25_25132 (BHLH domain-containing protein); WR25_06404 (Uncharacterized protein); WR25_24324 (Uncharacterized protein) -> Helix loop helix domain, and Caenorhabditis elegans ly-6-related
WR25_15909 (BHLH domain-containing protein); WR25_10046 (BHLH domain-containing protein); WR25_09868 (BHLH domain-containing protein); WR25_20403 (Uncharacterized protein); WR25_05805 (BHLH domain-containing protein); WR25_19613 (BHLH domain-containing protein); WR25_02107 (BHLH domain-containing protein); WR25_06788 (BHLH domain-containing protein); WR25_06783 (BHLH domain-containing protein); WR25_11650 (BHLH domain-containing protein); WR25_21774 (Uncharacterized protein); WR25_09129 (Homeobox domain-containing protein); WR25_18083 (BHLH domain-containing protein); WR25_11932 (Glutaredoxin domain-containing protein); WR25_14889 (Uncharacterized protein); WR25_25132 (BHLH domain-containing protein); WR25_06404 (Uncharacterized protein); WR25_24324 (Uncharacterized protein) -> Helix loop helix domain, and Caenorhabditis elegans ly-6-related
WR25_10046 (BHLH domain-containing protein); WR25_09868 (BHLH domain-containing protein); WR25_05805 (BHLH domain-containing protein); WR25_19613 (BHLH domain-containing protein); WR25_02107 (BHLH domain-containing protein); WR25_06788 (BHLH domain-containing protein); WR25_11650 (BHLH domain-containing protein); WR25_21774 (Uncharacterized protein); WR25_18083 (BHLH domain-containing protein); WR25_25132 (BHLH domain-containing protein); WR25_06404 (Uncharacterized protein); WR25_24324 (Uncharacterized protein) -> Mixed, incl. Caenorhabditis elegans ly-6-related, and E-box binding
WR25_19613 (BHLH domain-containing protein); WR25_02107 (BHLH domain-containing protein); WR25_06788 (BHLH domain-containing protein); WR25_11650 (BHLH domain-containing protein); WR25_18083 (BHLH domain-containing protein); WR25_24324 (Uncharacterized protein) -> Mixed, incl. Neuronal helix-loop-helix transcription factor , and bHLH transcription factor binding
WR25_10046 (BHLH domain-containing protein); WR25_09868 (BHLH domain-containing protein); WR25_05805 (BHLH domain-containing protein); WR25_21774 (Uncharacterized protein); WR25_25132 (BHLH domain-containing protein); WR25_06404 (Uncharacterized protein) -> E-box binding, and Caenorhabditis elegans ly-6-related
WR25_11884 (Homeobox domain-containing protein); WR25_09368 (Homeobox domain-containing protein); WR25_22455 (Uncharacterized protein); WR25_03644 (Uncharacterized protein); WR25_18605 (Homeobox domain-containing protein); WR25_15412 (Homeobox domain-containing protein); WR25_06219 (Homeobox domain-containing protein) -> Mixed, incl. T-box superfamily, and Transcriptional Regulation by VENTX
WR25_07153 (Uncharacterized protein); WR25_13372 (Uncharacterized protein); WR25_07833 (Uncharacterized protein); WR25_23252 (Uncharacterized protein); WR25_01048 (CBFD_NFYB_HMF domain-containing protein); WR25_13758 (GSP_synth domain-containing protein); WR25_20593 (Uncharacterized protein); WR25_13627 (Response regulatory domain-containing protein); WR25_07612 (GATA-type domain-containing protein); WR25_23665 (CBFD_NFYB_HMF domain-containing protein); WR25_19110 (CBFD_NFYB_HMF domain-containing protein) -> Mixed, incl. CCAAT-binding factor complex, and FOG family
WR25_07153 (Uncharacterized protein); WR25_01048 (CBFD_NFYB_HMF domain-containing protein); WR25_13758 (GSP_synth domain-containing protein); WR25_23665 (CBFD_NFYB_HMF domain-containing protein); WR25_19110 (CBFD_NFYB_HMF domain-containing protein) -> CCAAT-binding factor complex
WR25_25670 (Metalloendopeptidase); WR25_02207 (Uncharacterized protein); WR25_01761 (Uncharacterized protein); WR25_03894 (Uncharacterized protein); WR25_12746 (Uncharacterized protein); WR25_19701 (Uncharacterized protein); WR25_01246 (Uncharacterized protein); WR25_18372 (Nuclear receptor domain-containing protein); WR25_05162 (CUB domain-containing protein); WR25_19490 (Paired domain-containing protein); WR25_03066 (Uncharacterized protein); WR25_21069 (Uncharacterized protein); WR25_18701 (Uncharacterized protein); WR25_19009 (Uncharacterized protein); WR25_24875 (Nuclear receptor domain-containing protein); WR25_10862 (Uncharacterized protein); WR25_14970 (NR LBD domain-containing protein) -> Mixed, incl. Regulation of response to alcohol, and Nuclear hormone receptor
WR25_25670 (Metalloendopeptidase); WR25_02207 (Uncharacterized protein); WR25_03894 (Uncharacterized protein); WR25_19701 (Uncharacterized protein); WR25_18372 (Nuclear receptor domain-containing protein); WR25_05162 (CUB domain-containing protein); WR25_19490 (Paired domain-containing protein); WR25_19009 (Uncharacterized protein); WR25_24875 (Nuclear receptor domain-containing protein); WR25_14970 (NR LBD domain-containing protein) -> Mixed, incl. Regulation of response to alcohol, and Nuclear hormone receptor
WR25_25670 (Metalloendopeptidase); WR25_02207 (Uncharacterized protein); WR25_19701 (Uncharacterized protein); WR25_18372 (Nuclear receptor domain-containing protein); WR25_19490 (Paired domain-containing protein) -> Mixed, incl. Regulation of response to alcohol, and Paired box
WR25_01761 (Uncharacterized protein); WR25_12746 (Uncharacterized protein); WR25_03066 (Uncharacterized protein); WR25_18701 (Uncharacterized protein); WR25_10862 (Uncharacterized protein) -> Mixed, incl. Basigin-like, and Elafin-like superfamily
WR25_07556 (Uncharacterized protein); WR25_17208 (Uncharacterized protein); WR25_19957 (WW domain-containing protein); WR25_01013 (Uncharacterized protein); WR25_11610 (Uncharacterized protein); WR25_16152 (TEA domain-containing protein); WR25_16151 (TEA domain-containing protein); WR25_21148 (TEA domain-containing protein); WR25_23124 (Uncharacterized protein); WR25_06272 (Uncharacterized protein); WR25_01265 (Uncharacterized protein) -> Mixed, incl. Positive regulation of exit from mitosis, and YAP1- and WWTR1 (TAZ)-stimulated gene expression
WR25_07556 (Uncharacterized protein); WR25_19957 (WW domain-containing protein); WR25_11610 (Uncharacterized protein); WR25_16152 (TEA domain-containing protein); WR25_16151 (TEA domain-containing protein); WR25_21148 (TEA domain-containing protein) -> Positive regulation of exit from mitosis, and YAP1- and WWTR1 (TAZ)-stimulated gene expression
WR25_09950 (Paired domain-containing protein); WR25_21403 (One cut domain family member); WR25_12598 (Homeobox domain-containing protein); WR25_18752 (One cut domain family member); WR25_24368 (Uncharacterized protein) -> CUT domain, and Transcriptional Regulation by VENTX
WR25_07618 (Uncharacterized protein); WR25_09891 (TGF_BETA_2 domain-containing protein); WR25_15183 (Runt domain-containing protein); WR25_06790 (Uncharacterized protein); WR25_24181 (Uncharacterized protein); WR25_15119 (Uncharacterized protein); WR25_15121 (C2H2-type domain-containing protein) -> RUNX3 regulates CDKN1A transcription, and Extracellular regulation of signal transduction
WR25_17933 (Homeobox domain-containing protein); WR25_10621 (Uncharacterized protein); WR25_26211 (BED-type domain-containing protein); WR25_07084 (Uncharacterized protein); WR25_20260 (Uncharacterized protein) -> BED zinc finger, and Dpy-19/Dpy-19-like
WR25_13795 (BHLH domain-containing protein); WR25_04021 (BHLH domain-containing protein); WR25_10202 (Headcase domain-containing protein); WR25_16247 (Headcase domain-containing protein); WR25_08222 (TPR_REGION domain-containing protein) -> Headcase protein, and Insulin receptor signaling pathway
WR25_22645 (Uncharacterized protein); WR25_19787 (C-type lectin domain-containing protein); WR25_20194 (Uncharacterized protein); WR25_19404 (Homeobox domain-containing protein); WR25_10322 (LRAT domain-containing protein) -> Mixed, incl. Lecithin retinol acyltransferase, and Helix-turn-helix motif
WR25_07151 (Uncharacterized protein); WR25_24604 (Major sperm protein); WR25_11131 (Uncharacterized protein); WR25_04315 (Uncharacterized protein); WR25_03892 (Aa_trans domain-containing protein); WR25_17718 (Uncharacterized protein); WR25_02414 (Endo/exonuclease/phosphatase domain-containing protein); WR25_04139 (Aa_trans domain-containing protein); WR25_00835 (Aa_trans domain-containing protein); WR25_03610 (Uncharacterized protein); WR25_22459 (Aa_trans domain-containing protein); WR25_21071 (Aa_trans domain-containing protein); WR25_16069 (Homeobox domain-containing protein); WR25_16071 (Aa_trans domain-containing protein); WR25_03651 (Aa_trans domain-containing protein); WR25_11594 (Uncharacterized protein); WR25_07378 (Uncharacterized protein); WR25_17912 (Uncharacterized protein); WR25_00883 (Uncharacterized protein); WR25_19255 (Uncharacterized protein); WR25_01317 (Uncharacterized protein); WR25_16890 (Uncharacterized protein); WR25_13681 (Uncharacterized protein); WR25_26407 (Uncharacterized protein) -> Mixed, incl. GABA synthesis, release, reuptake and degradation, and Transcription factor, T-box, conserved site
WR25_07151 (Uncharacterized protein); WR25_11131 (Uncharacterized protein); WR25_04315 (Uncharacterized protein); WR25_04139 (Aa_trans domain-containing protein); WR25_00835 (Aa_trans domain-containing protein); WR25_03610 (Uncharacterized protein); WR25_22459 (Aa_trans domain-containing protein); WR25_16069 (Homeobox domain-containing protein); WR25_16071 (Aa_trans domain-containing protein); WR25_03651 (Aa_trans domain-containing protein); WR25_11594 (Uncharacterized protein); WR25_07378 (Uncharacterized protein); WR25_00883 (Uncharacterized protein); WR25_01317 (Uncharacterized protein); WR25_16890 (Uncharacterized protein) -> Mixed, incl. Transcription factor, T-box, conserved site, and Alpha-ketoglutarate transmembrane transporter activity
WR25_07151 (Uncharacterized protein); WR25_11131 (Uncharacterized protein); WR25_04315 (Uncharacterized protein); WR25_04139 (Aa_trans domain-containing protein); WR25_00835 (Aa_trans domain-containing protein); WR25_03610 (Uncharacterized protein) -> Alpha-ketoglutarate transmembrane transporter activity, and Hindgut development
WR25_16069 (Homeobox domain-containing protein); WR25_11594 (Uncharacterized protein); WR25_00883 (Uncharacterized protein); WR25_01317 (Uncharacterized protein); WR25_16890 (Uncharacterized protein) -> Muscle cell fate commitment, and Transmembrane protein 26
WR25_24604 (Major sperm protein); WR25_17718 (Uncharacterized protein); WR25_17912 (Uncharacterized protein); WR25_13681 (Uncharacterized protein); WR25_26407 (Uncharacterized protein) -> Mixed, incl. Sialic acid transport, and Destabilase
WR25_01286 (Homeobox domain-containing protein); WR25_19678 (Uncharacterized protein); WR25_02143 (Homeobox domain-containing protein); WR25_14275 (Uncharacterized protein); WR25_14274 (BTB domain-containing protein) -> Caudal homeobox, and Germ cell-less protein-like
WR25_05036 (Uncharacterized protein); WR25_02910 (Metallophos domain-containing protein); WR25_27269 (NR LBD domain-containing protein); WR25_23559 (Uncharacterized protein); WR25_11818 (Uncharacterized protein); WR25_03949 (Uncharacterized protein); WR25_06611 (Uncharacterized protein); WR25_20091 (Uncharacterized protein); WR25_24725 (Uncharacterized protein); WR25_26949 (UDP-glucuronosyltransferase) -> Mixed, incl. Propionate catabolic process, and Methyltransferase domain
WR25_27269 (NR LBD domain-containing protein); WR25_23559 (Uncharacterized protein); WR25_11818 (Uncharacterized protein); WR25_03949 (Uncharacterized protein); WR25_06611 (Uncharacterized protein) -> Propionate catabolic process, and Two pore domain potassium channel
WR25_01502 (Uncharacterized protein); WR25_14363 (DM domain-containing protein); WR25_13810 (DM domain-containing protein); WR25_05035 (DM domain-containing protein); WR25_23283 (WD_REPEATS_REGION domain-containing protein); WR25_05754 (Uncharacterized protein); WR25_18812 (Uncharacterized protein); WR25_12365 (Uncharacterized protein); WR25_10587 (Nudix hydrolase domain-containing protein); WR25_07131 (Uncharacterized protein); WR25_10577 (Mitochondrial inner membrane protease subunit); WR25_21371 (Zinc_ribbon_16 domain-containing protein); WR25_20339 (Uncharacterized protein); WR25_14162 (Uncharacterized protein); WR25_26266 (Uncharacterized protein); WR25_12529 (Uncharacterized protein); WR25_19268 (DM domain-containing protein); WR25_00083 (Uncharacterized protein); WR25_00601 (Signal peptidase complex catalytic subunit SEC11); WR25_22593 (Methyltranfer_dom domain-containing protein); WR25_00941 (Uncharacterized protein); WR25_25944 (Uncharacterized protein); WR25_06666 (Phosducin domain-containing protein); WR25_07422 (Uncharacterized protein); WR25_16602 (Peptidase_S24 domain-containing protein); WR25_16604 (G_PROTEIN_RECEP_F1_2 domain-containing protein); WR25_17184 (DM domain-containing protein); WR25_17185 (Uncharacterized protein); WR25_02819 (Uncharacterized protein); WR25_03349 (Uncharacterized protein); WR25_06893 (Uncharacterized protein); WR25_25976 (Phosducin domain-containing protein); WR25_11097 (DM domain-containing protein); WR25_11098 (Uncharacterized protein); WR25_21991 (Uncharacterized protein); WR25_03466 (DM domain-containing protein); WR25_27245 (Uncharacterized protein); WR25_10126 (DM domain-containing protein); WR25_10141 (Zinc_ribbon_16 domain-containing protein); WR25_07865 (DM domain-containing protein); WR25_08224 (Uncharacterized protein); WR25_04584 (Uncharacterized protein); WR25_13177 (Uncharacterized protein); WR25_18093 (DM domain-containing protein); WR25_14612 (DUF4708 domain-containing protein); WR25_22683 (DM domain-containing protein) -> DM DNA-binding domain, and Regulation of TORC1 signaling
WR25_01502 (Uncharacterized protein); WR25_14363 (DM domain-containing protein); WR25_13810 (DM domain-containing protein); WR25_23283 (WD_REPEATS_REGION domain-containing protein); WR25_18812 (Uncharacterized protein); WR25_12365 (Uncharacterized protein); WR25_10587 (Nudix hydrolase domain-containing protein); WR25_07131 (Uncharacterized protein); WR25_10577 (Mitochondrial inner membrane protease subunit); WR25_21371 (Zinc_ribbon_16 domain-containing protein); WR25_20339 (Uncharacterized protein); WR25_14162 (Uncharacterized protein); WR25_26266 (Uncharacterized protein); WR25_12529 (Uncharacterized protein); WR25_19268 (DM domain-containing protein); WR25_00601 (Signal peptidase complex catalytic subunit SEC11); WR25_22593 (Methyltranfer_dom domain-containing protein); WR25_00941 (Uncharacterized protein); WR25_25944 (Uncharacterized protein); WR25_06666 (Phosducin domain-containing protein); WR25_07422 (Uncharacterized protein); WR25_16602 (Peptidase_S24 domain-containing protein); WR25_16604 (G_PROTEIN_RECEP_F1_2 domain-containing protein); WR25_17184 (DM domain-containing protein); WR25_03349 (Uncharacterized protein); WR25_06893 (Uncharacterized protein); WR25_25976 (Phosducin domain-containing protein); WR25_11097 (DM domain-containing protein); WR25_11098 (Uncharacterized protein); WR25_21991 (Uncharacterized protein); WR25_27245 (Uncharacterized protein); WR25_10126 (DM domain-containing protein); WR25_10141 (Zinc_ribbon_16 domain-containing protein); WR25_08224 (Uncharacterized protein); WR25_04584 (Uncharacterized protein); WR25_13177 (Uncharacterized protein); WR25_18093 (DM domain-containing protein); WR25_22683 (DM domain-containing protein) -> Regulation of TORC1 signaling, and DM DNA-binding domain
